L-phenylalanine biosynthesis in Mycolicibacterium chubuense NBB4

Class: Amino-acid biosynthesis. Proteins placed by automatic annotation (unreviewed entries).

Sub-pathway: phenylpyruvate from prephenate
Step 1 of 1: prephenate dehydratase (EC 4.2.1.51). Genes: pheA (Mycch_5012, I4BQZ2)
  prephenate + H(+) = 3-phenylpyruvate + CO2 + H2O [RHEA:21648]
